Biotin biosynthesis in Coprinellus micaceus

Class: Cofactor biosynthesis. Proteins placed by automatic annotation (unreviewed entries).

Other members. Genes: FA13DRAFT_1620471 (A0A4Y7TYU1)
